# Cc04_g11850 targets (part 1 of 2)

Organism: Coffea canephora
Source: PlantRegMap
Method: promoter scan with the factor's binding motif, no further support

Genes with the motif in their promoter (2402):
Cc00_g00190, Cc00_g00260, Cc00_g00280, Cc00_g00470, Cc00_g00600, Cc00_g00740, Cc00_g00900, Cc00_g00930, Cc00_g00960, Cc00_g01000, Cc00_g01160, Cc00_g01200, Cc00_g01270, Cc00_g01450, Cc00_g01500, Cc00_g01820, Cc00_g01890, Cc00_g02010, Cc00_g02240, Cc00_g02330, Cc00_g02460, Cc00_g02500, Cc00_g03690, Cc00_g03760, Cc00_g03810,
Cc00_g03880, Cc00_g03900, Cc00_g04300, Cc00_g04360, Cc00_g04570, Cc00_g04610, Cc00_g04800, Cc00_g04990, Cc00_g05290, Cc00_g05380, Cc00_g05450, Cc00_g05590, Cc00_g05870, Cc00_g05940, Cc00_g06400, Cc00_g06430, Cc00_g06440, Cc00_g06480, Cc00_g06540, Cc00_g06710, Cc00_g06740, Cc00_g06750, Cc00_g06800, Cc00_g06990, Cc00_g07050,
Cc00_g08000, Cc00_g08180, Cc00_g08360, Cc00_g08460, Cc00_g08630, Cc00_g08730, Cc00_g08760, Cc00_g08930, Cc00_g08950, Cc00_g09110, Cc00_g09390, Cc00_g09480, Cc00_g09630, Cc00_g10200, Cc00_g10260, Cc00_g10470, Cc00_g10530, Cc00_g10610, Cc00_g10620, Cc00_g10690, Cc00_g10810, Cc00_g10820, Cc00_g10940, Cc00_g11390, Cc00_g11510,
Cc00_g11840, Cc00_g11980, Cc00_g12120, Cc00_g12280, Cc00_g12340, Cc00_g12790, Cc00_g12840, Cc00_g13040, Cc00_g13550, Cc00_g13630, Cc00_g13690, Cc00_g13700, Cc00_g13720, Cc00_g13760, Cc00_g13790, Cc00_g14190, Cc00_g14230, Cc00_g14370, Cc00_g14450, Cc00_g14660, Cc00_g14890, Cc00_g14930, Cc00_g14950, Cc00_g15280, Cc00_g15290,
Cc00_g15300, Cc00_g15440, Cc00_g15460, Cc00_g15860, Cc00_g15990, Cc00_g16010, Cc00_g16340, Cc00_g16450, Cc00_g16860, Cc00_g16960, Cc00_g17020, Cc00_g17040, Cc00_g17110, Cc00_g17150, Cc00_g17190, Cc00_g17580, Cc00_g17630, Cc00_g17670, Cc00_g17750, Cc00_g17820, Cc00_g17830, Cc00_g17840, Cc00_g17960, Cc00_g17980, Cc00_g18120,
Cc00_g18160, Cc00_g18300, Cc00_g18370, Cc00_g18380, Cc00_g18590, Cc00_g18780, Cc00_g18800, Cc00_g18960, Cc00_g19100, Cc00_g19150, Cc00_g19170, Cc00_g19280, Cc00_g19300, Cc00_g19350, Cc00_g19360, Cc00_g19600, Cc00_g19690, Cc00_g19730, Cc00_g19980, Cc00_g20030, Cc00_g20040, Cc00_g20060, Cc00_g20120, Cc00_g20160, Cc00_g20320,
Cc00_g20370, Cc00_g20390, Cc00_g20800, Cc00_g21040, Cc00_g21460, Cc00_g21500, Cc00_g21780, Cc00_g21880, Cc00_g21950, Cc00_g22000, Cc00_g22020, Cc00_g22210, Cc00_g22340, Cc00_g22370, Cc00_g22400, Cc00_g22660, Cc00_g22740, Cc00_g22890, Cc00_g23120, Cc00_g23430, Cc00_g23640, Cc00_g23720, Cc00_g23760, Cc00_g23890, Cc00_g24120,
Cc00_g24180, Cc00_g24340, Cc00_g24430, Cc00_g24650, Cc00_g24720, Cc00_g24750, Cc00_g24770, Cc00_g24800, Cc00_g24850, Cc00_g25020, Cc00_g25130, Cc00_g25510, Cc00_g25600, Cc00_g25670, Cc00_g25890, Cc00_g25910, Cc00_g26010, Cc00_g26030, Cc00_g26060, Cc00_g26140, Cc00_g26180, Cc00_g26620, Cc00_g26700, Cc00_g26740, Cc00_g27010,
Cc00_g27110, Cc00_g27250, Cc00_g27360, Cc00_g27500, Cc00_g27740, Cc00_g27790, Cc00_g27900, Cc00_g28140, Cc00_g28220, Cc00_g28270, Cc00_g28400, Cc00_g28410, Cc00_g28550, Cc00_g28570, Cc00_g28690, Cc00_g28710, Cc00_g28720, Cc00_g28730, Cc00_g28880, Cc00_g29170, Cc00_g29190, Cc00_g29200, Cc00_g29350, Cc00_g29480, Cc00_g29550,
Cc00_g29590, Cc00_g29650, Cc00_g29750, Cc00_g29910, Cc00_g29980, Cc00_g29990, Cc00_g30120, Cc00_g30210, Cc00_g30440, Cc00_g30720, Cc00_g30810, Cc00_g30870, Cc00_g30940, Cc00_g31070, Cc00_g31210, Cc00_g31230, Cc00_g31390, Cc00_g31440, Cc00_g31630, Cc00_g31790, Cc00_g31890, Cc00_g32000, Cc00_g32040, Cc00_g32060, Cc00_g32130,
Cc00_g32340, Cc00_g32440, Cc00_g32750, Cc00_g32810, Cc00_g32910, Cc00_g33450, Cc00_g33760, Cc00_g33770, Cc00_g33800, Cc00_g34040, Cc00_g34220, Cc00_g34230, Cc00_g34290, Cc00_g34510, Cc00_g34830, Cc00_g34870, Cc00_g35090, Cc00_g35160, Cc00_g35190, Cc00_g35310, Cc00_g35400, Cc00_g35450, Cc00_g35500, Cc00_g35750, Cc00_g35870,
Cc00_g35940, Cc00_g35990, Cc00_g36010, Cc01_g00020, Cc01_g00100, Cc01_g00160, Cc01_g00170, Cc01_g00250, Cc01_g00330, Cc01_g00340, Cc01_g00800, Cc01_g00810, Cc01_g01430, Cc01_g01680, Cc01_g01720, Cc01_g01870, Cc01_g01920, Cc01_g02050, Cc01_g02120, Cc01_g02180, Cc01_g02510, Cc01_g02540, Cc01_g02860, Cc01_g02870, Cc01_g02910,
Cc01_g02980, Cc01_g03210, Cc01_g03230, Cc01_g03260, Cc01_g03380, Cc01_g03500, Cc01_g03620, Cc01_g03670, Cc01_g03810, Cc01_g03820, Cc01_g03840, Cc01_g03860, Cc01_g04010, Cc01_g04130, Cc01_g04310, Cc01_g04420, Cc01_g04460, Cc01_g04640, Cc01_g04740, Cc01_g04810, Cc01_g04910, Cc01_g05090, Cc01_g05380, Cc01_g05730, Cc01_g05770,
Cc01_g05880, Cc01_g05980, Cc01_g06090, Cc01_g06420, Cc01_g06450, Cc01_g06470, Cc01_g06520, Cc01_g06560, Cc01_g06590, Cc01_g06610, Cc01_g06920, Cc01_g06940, Cc01_g07010, Cc01_g07180, Cc01_g07230, Cc01_g07320, Cc01_g07420, Cc01_g07840, Cc01_g07860, Cc01_g08160, Cc01_g08170, Cc01_g08190, Cc01_g08530, Cc01_g08570, Cc01_g08790,
Cc01_g08840, Cc01_g09050, Cc01_g09080, Cc01_g09090, Cc01_g09250, Cc01_g09360, Cc01_g09550, Cc01_g09610, Cc01_g09660, Cc01_g09670, Cc01_g09780, Cc01_g09990, Cc01_g10230, Cc01_g10350, Cc01_g10390, Cc01_g10520, Cc01_g10680, Cc01_g10720, Cc01_g10960, Cc01_g10990, Cc01_g11130, Cc01_g11150, Cc01_g11270, Cc01_g11380, Cc01_g11440,
Cc01_g11650, Cc01_g11940, Cc01_g11970, Cc01_g12150, Cc01_g12180, Cc01_g12540, Cc01_g12550, Cc01_g12620, Cc01_g12800, Cc01_g12820, Cc01_g12840, Cc01_g12850, Cc01_g12860, Cc01_g12920, Cc01_g12950, Cc01_g13160, Cc01_g13250, Cc01_g13290, Cc01_g13360, Cc01_g13710, Cc01_g13910, Cc01_g13960, Cc01_g13990, Cc01_g14010, Cc01_g14130,
Cc01_g14150, Cc01_g14190, Cc01_g14200, Cc01_g14250, Cc01_g14300, Cc01_g14320, Cc01_g14360, Cc01_g14440, Cc01_g14540, Cc01_g14760, Cc01_g14770, Cc01_g14790, Cc01_g14800, Cc01_g15050, Cc01_g15150, Cc01_g15330, Cc01_g15390, Cc01_g15770, Cc01_g15790, Cc01_g16080, Cc01_g16100, Cc01_g16130, Cc01_g16220, Cc01_g16430, Cc01_g16440,
Cc01_g16550, Cc01_g16640, Cc01_g16680, Cc01_g16810, Cc01_g16820, Cc01_g16920, Cc01_g16960, Cc01_g16970, Cc01_g16990, Cc01_g17040, Cc01_g17150, Cc01_g17210, Cc01_g17250, Cc01_g17290, Cc01_g17320, Cc01_g17380, Cc01_g17430, Cc01_g17670, Cc01_g17690, Cc01_g17750, Cc01_g17800, Cc01_g17900, Cc01_g17950, Cc01_g17970, Cc01_g18010,
Cc01_g18060, Cc01_g18530, Cc01_g18670, Cc01_g18780, Cc01_g18840, Cc01_g18900, Cc01_g18920, Cc01_g19130, Cc01_g19180, Cc01_g19270, Cc01_g19360, Cc01_g19430, Cc01_g19610, Cc01_g19640, Cc01_g19750, Cc01_g19810, Cc01_g19880, Cc01_g19930, Cc01_g20000, Cc01_g20020, Cc01_g20190, Cc01_g20290, Cc01_g20300, Cc01_g20360, Cc01_g20420,
Cc01_g20520, Cc01_g20560, Cc01_g20610, Cc01_g20670, Cc01_g20680, Cc01_g20740, Cc01_g20830, Cc01_g21100, Cc01_g21130, Cc01_g21160, Cc01_g21170, Cc01_g21310, Cc01_g21350, Cc01_g21360, Cc01_g21380, Cc01_g21400, Cc01_g21410, Cc01_g21470, Cc01_g21490, Cc01_g21500, Cc01_g21590, Cc01_g21610, Cc01_g21660, Cc01_g21680, Cc01_g21820,
Cc01_g21880, Cc01_g21980, Cc02_g00030, Cc02_g00150, Cc02_g00310, Cc02_g00330, Cc02_g00340, Cc02_g00410, Cc02_g00460, Cc02_g00480, Cc02_g00530, Cc02_g00540, Cc02_g00630, Cc02_g00640, Cc02_g00650, Cc02_g00660, Cc02_g00800, Cc02_g00820, Cc02_g00840, Cc02_g00970, Cc02_g01130, Cc02_g01240, Cc02_g01250, Cc02_g01260, Cc02_g01430,
Cc02_g01480, Cc02_g01490, Cc02_g01500, Cc02_g01820, Cc02_g01830, Cc02_g01910, Cc02_g02160, Cc02_g02370, Cc02_g02390, Cc02_g02500, Cc02_g02550, Cc02_g02660, Cc02_g02690, Cc02_g02740, Cc02_g02800, Cc02_g02840, Cc02_g02900, Cc02_g02960, Cc02_g03180, Cc02_g03190, Cc02_g03350, Cc02_g03390, Cc02_g03500, Cc02_g03540, Cc02_g03640,
Cc02_g03650, Cc02_g03680, Cc02_g03710, Cc02_g03940, Cc02_g04110, Cc02_g04420, Cc02_g04430, Cc02_g04460, Cc02_g04480, Cc02_g04580, Cc02_g04750, Cc02_g04770, Cc02_g04780, Cc02_g04850, Cc02_g04870, Cc02_g05020, Cc02_g05070, Cc02_g05100, Cc02_g05160, Cc02_g05210, Cc02_g05340, Cc02_g05420, Cc02_g05450, Cc02_g05460, Cc02_g05470,
Cc02_g05630, Cc02_g05710, Cc02_g05820, Cc02_g05910, Cc02_g06030, Cc02_g06040, Cc02_g06100, Cc02_g06410, Cc02_g06440, Cc02_g06450, Cc02_g06460, Cc02_g06500, Cc02_g06510, Cc02_g06520, Cc02_g06570, Cc02_g06840, Cc02_g06980, Cc02_g07000, Cc02_g07050, Cc02_g07090, Cc02_g07130, Cc02_g07320, Cc02_g07450, Cc02_g07510, Cc02_g07860,
Cc02_g07890, Cc02_g07950, Cc02_g07970, Cc02_g07990, Cc02_g08170, Cc02_g08180, Cc02_g08390, Cc02_g08480, Cc02_g08490, Cc02_g08630, Cc02_g08970, Cc02_g08980, Cc02_g09080, Cc02_g09160, Cc02_g09260, Cc02_g09310, Cc02_g09330, Cc02_g09340, Cc02_g09590, Cc02_g09690, Cc02_g09770, Cc02_g10020, Cc02_g10130, Cc02_g10240, Cc02_g10310,
Cc02_g10340, Cc02_g10550, Cc02_g10590, Cc02_g10680, Cc02_g10700, Cc02_g10760, Cc02_g10870, Cc02_g11160, Cc02_g11190, Cc02_g11200, Cc02_g11230, Cc02_g11410, Cc02_g11720, Cc02_g12040, Cc02_g12190, Cc02_g12330, Cc02_g12460, Cc02_g12560, Cc02_g12590, Cc02_g12820, Cc02_g12860, Cc02_g12880, Cc02_g13040, Cc02_g13300, Cc02_g13500,
Cc02_g13520, Cc02_g13610, Cc02_g13620, Cc02_g13640, Cc02_g13650, Cc02_g13690, Cc02_g13720, Cc02_g13770, Cc02_g13880, Cc02_g13990, Cc02_g14070, Cc02_g14310, Cc02_g14380, Cc02_g14450, Cc02_g14630, Cc02_g15040, Cc02_g15090, Cc02_g15100, Cc02_g15110, Cc02_g15470, Cc02_g15810, Cc02_g16020, Cc02_g16220, Cc02_g16260, Cc02_g16320,
Cc02_g16440, Cc02_g16550, Cc02_g16790, Cc02_g16810, Cc02_g16830, Cc02_g16970, Cc02_g17120, Cc02_g17140, Cc02_g17550, Cc02_g17590, Cc02_g17630, Cc02_g17660, Cc02_g17680, Cc02_g17860, Cc02_g18000, Cc02_g18180, Cc02_g18190, Cc02_g18240, Cc02_g18290, Cc02_g18390, Cc02_g18420, Cc02_g18510, Cc02_g18550, Cc02_g18570, Cc02_g18690,
Cc02_g18840, Cc02_g18850, Cc02_g18930, Cc02_g19020, Cc02_g19030, Cc02_g19040, Cc02_g19050, Cc02_g19060, Cc02_g19120, Cc02_g19250, Cc02_g19280, Cc02_g19330, Cc02_g19380, Cc02_g19400, Cc02_g19420, Cc02_g19450, Cc02_g19470, Cc02_g19480, Cc02_g19540, Cc02_g19980, Cc02_g19990, Cc02_g20070, Cc02_g20140, Cc02_g20210, Cc02_g20370,
Cc02_g20600, Cc02_g20620, Cc02_g20650, Cc02_g20660, Cc02_g20700, Cc02_g21020, Cc02_g21430, Cc02_g21590, Cc02_g21700, Cc02_g21860, Cc02_g22080, Cc02_g22140, Cc02_g22160, Cc02_g22260, Cc02_g22270, Cc02_g22400, Cc02_g22450, Cc02_g22680, Cc02_g22690, Cc02_g22720, Cc02_g22900, Cc02_g22990, Cc02_g23050, Cc02_g23080, Cc02_g23150,
Cc02_g23170, Cc02_g23190, Cc02_g23420, Cc02_g23470, Cc02_g23540, Cc02_g23720, Cc02_g23860, Cc02_g23910, Cc02_g24280, Cc02_g24360, Cc02_g24460, Cc02_g24500, Cc02_g24690, Cc02_g24710, Cc02_g24760, Cc02_g24840, Cc02_g24860, Cc02_g25290, Cc02_g25370, Cc02_g25560, Cc02_g25580, Cc02_g25590, Cc02_g25690, Cc02_g25760, Cc02_g25870,
Cc02_g25880, Cc02_g25890, Cc02_g25900, Cc02_g26180, Cc02_g26240, Cc02_g26290, Cc02_g26570, Cc02_g27010, Cc02_g27070, Cc02_g27200, Cc02_g27280, Cc02_g27580, Cc02_g27610, Cc02_g27690, Cc02_g27730, Cc02_g27960, Cc02_g28080, Cc02_g28150, Cc02_g28310, Cc02_g28350, Cc02_g28460, Cc02_g28760, Cc02_g29350, Cc02_g29450, Cc02_g29660,
Cc02_g30500, Cc02_g30570, Cc02_g30630, Cc02_g30710, Cc02_g30830, Cc02_g30850, Cc02_g31000, Cc02_g31010, Cc02_g31150, Cc02_g31290, Cc02_g31330, Cc02_g31380, Cc02_g31410, Cc02_g31480, Cc02_g31720, Cc02_g31920, Cc02_g32090, Cc02_g32100, Cc02_g32190, Cc02_g32220, Cc02_g32230, Cc02_g32330, Cc02_g32340, Cc02_g32350, Cc02_g32430,
Cc02_g33110, Cc02_g33280, Cc02_g33300, Cc02_g33350, Cc02_g33400, Cc02_g33500, Cc02_g33600, Cc02_g33810, Cc02_g33870, Cc02_g33960, Cc02_g34250, Cc02_g34260, Cc02_g34370, Cc02_g34510, Cc02_g34570, Cc02_g34620, Cc02_g34730, Cc02_g34780, Cc02_g34800, Cc02_g34830, Cc02_g34860, Cc02_g34890, Cc02_g34900, Cc02_g34960, Cc02_g35130,
Cc02_g35400, Cc02_g35670, Cc02_g36520, Cc02_g36590, Cc02_g36690, Cc02_g36880, Cc02_g36970, Cc02_g37020, Cc02_g37070, Cc02_g37430, Cc02_g37610, Cc02_g37620, Cc02_g37630, Cc02_g37690, Cc02_g37770, Cc02_g37800, Cc02_g37830, Cc02_g37950, Cc02_g38030, Cc02_g38210, Cc02_g38240, Cc02_g38330, Cc02_g38350, Cc02_g38400, Cc02_g38430,
Cc02_g38460, Cc02_g38480, Cc02_g38540, Cc02_g38560, Cc02_g38570, Cc02_g39230, Cc02_g39270, Cc02_g39370, Cc02_g39410, Cc02_g39510, Cc02_g39520, Cc02_g39670, Cc02_g39850, Cc02_g39890, Cc03_g00040, Cc03_g00050, Cc03_g00060, Cc03_g00070, Cc03_g00100, Cc03_g00120, Cc03_g00160, Cc03_g00180, Cc03_g00230, Cc03_g00250, Cc03_g00260,
Cc03_g00280, Cc03_g00290, Cc03_g00320, Cc03_g00330, Cc03_g00340, Cc03_g00460, Cc03_g00600, Cc03_g00650, Cc03_g00780, Cc03_g00910, Cc03_g01150, Cc03_g01370, Cc03_g01380, Cc03_g01400, Cc03_g01430, Cc03_g01570, Cc03_g01580, Cc03_g01630, Cc03_g02210, Cc03_g02310, Cc03_g02710, Cc03_g02720, Cc03_g02750, Cc03_g02820, Cc03_g02830,
Cc03_g02890, Cc03_g03150, Cc03_g03160, Cc03_g03290, Cc03_g03360, Cc03_g03370, Cc03_g03380, Cc03_g03780, Cc03_g03790, Cc03_g03840, Cc03_g04000, Cc03_g04250, Cc03_g04260, Cc03_g04300, Cc03_g04360, Cc03_g04510, Cc03_g04600, Cc03_g04730, Cc03_g04780, Cc03_g04910, Cc03_g05120, Cc03_g05420, Cc03_g05600, Cc03_g05790, Cc03_g05970,
Cc03_g06170, Cc03_g06390, Cc03_g06580, Cc03_g06740, Cc03_g06840, Cc03_g07090, Cc03_g07220, Cc03_g07270, Cc03_g07280, Cc03_g07370, Cc03_g07420, Cc03_g07640, Cc03_g07650, Cc03_g07880, Cc03_g08030, Cc03_g08290, Cc03_g08300, Cc03_g08340, Cc03_g08380, Cc03_g08530, Cc03_g08850, Cc03_g08960, Cc03_g09090, Cc03_g09140, Cc03_g09170,
Cc03_g09180, Cc03_g09320, Cc03_g09890, Cc03_g09930, Cc03_g09960, Cc03_g10010, Cc03_g10020, Cc03_g10120, Cc03_g10150, Cc03_g10460, Cc03_g10720, Cc03_g10770, Cc03_g10870, Cc03_g11050, Cc03_g11110, Cc03_g11390, Cc03_g11480, Cc03_g11620, Cc03_g11690, Cc03_g12200, Cc03_g12270, Cc03_g12290, Cc03_g12540, Cc03_g12570, Cc03_g12640,
Cc03_g12760, Cc03_g12790, Cc03_g13150, Cc03_g13370, Cc03_g13390, Cc03_g13560, Cc03_g13620, Cc03_g13750, Cc03_g13830, Cc03_g13950, Cc03_g14130, Cc03_g14200, Cc03_g14220, Cc03_g14310, Cc03_g14410, Cc03_g14610, Cc03_g14790, Cc03_g14890, Cc03_g14940, Cc03_g15180, Cc03_g15340, Cc03_g15550, Cc03_g15580, Cc03_g15820, Cc03_g16110,
Cc03_g16200, Cc03_g16220, Cc04_g00170, Cc04_g00270, Cc04_g00300, Cc04_g00330, Cc04_g00450, Cc04_g00460, Cc04_g00470, Cc04_g00480, Cc04_g00490, Cc04_g00520, Cc04_g00550, Cc04_g00620, Cc04_g00710, Cc04_g00720, Cc04_g00910, Cc04_g00950, Cc04_g00990, Cc04_g01060, Cc04_g01140, Cc04_g01150, Cc04_g01280, Cc04_g01330, Cc04_g01460,
Cc04_g01490, Cc04_g01540, Cc04_g01580, Cc04_g01630, Cc04_g01720, Cc04_g01800, Cc04_g01860, Cc04_g01880, Cc04_g01900, Cc04_g02090, Cc04_g02160, Cc04_g02220, Cc04_g02380, Cc04_g02470, Cc04_g02760, Cc04_g02860, Cc04_g02990, Cc04_g03030, Cc04_g03090, Cc04_g03110, Cc04_g03620, Cc04_g03720, Cc04_g03750, Cc04_g03980, Cc04_g04070,
Cc04_g04150, Cc04_g04310, Cc04_g04360, Cc04_g04450, Cc04_g04840, Cc04_g04890, Cc04_g05440, Cc04_g05530, Cc04_g05550, Cc04_g05560, Cc04_g05820, Cc04_g06030, Cc04_g06240, Cc04_g06260, Cc04_g06280, Cc04_g06630, Cc04_g06640, Cc04_g06690, Cc04_g06880, Cc04_g06950, Cc04_g06990, Cc04_g07040, Cc04_g07180, Cc04_g07290, Cc04_g07350,
Cc04_g07650, Cc04_g07710, Cc04_g07720, Cc04_g07930, Cc04_g08130, Cc04_g08350, Cc04_g08360, Cc04_g08380, Cc04_g08450, Cc04_g08460, Cc04_g08480, Cc04_g08570, Cc04_g08590, Cc04_g08790, Cc04_g08930, Cc04_g09290, Cc04_g09690, Cc04_g09790, Cc04_g09910, Cc04_g09940, Cc04_g09970, Cc04_g10070, Cc04_g10180, Cc04_g10300, Cc04_g10350,
Cc04_g10530, Cc04_g11050, Cc04_g11160, Cc04_g11410, Cc04_g11550, Cc04_g11860, Cc04_g11910, Cc04_g12000, Cc04_g12070, Cc04_g12170, Cc04_g12400, Cc04_g12680, Cc04_g12730, Cc04_g12770, Cc04_g12910, Cc04_g13280, Cc04_g13460, Cc04_g13500, Cc04_g13510, Cc04_g13560, Cc04_g13820, Cc04_g13930, Cc04_g14140, Cc04_g14180, Cc04_g14260,
Cc04_g14300, Cc04_g14330, Cc04_g14340, Cc04_g14420, Cc04_g14500, Cc04_g15000, Cc04_g15030, Cc04_g15150, Cc04_g15200, Cc04_g15260, Cc04_g15360, Cc04_g15430, Cc04_g15450, Cc04_g15490, Cc04_g15500, Cc04_g15570, Cc04_g15640, Cc04_g15660, Cc04_g15820, Cc04_g15910, Cc04_g15920, Cc04_g15960, Cc04_g16010, Cc04_g16020, Cc04_g16130,
Cc04_g16150, Cc04_g16160, Cc04_g16190, Cc04_g16200, Cc04_g16210, Cc04_g16220, Cc04_g16250, Cc04_g16620, Cc04_g16880, Cc04_g17260, Cc04_g17270, Cc05_g00070, Cc05_g00190, Cc05_g00620, Cc05_g00730, Cc05_g00790, Cc05_g00880, Cc05_g01260, Cc05_g01380, Cc05_g01640, Cc05_g01840, Cc05_g01880, Cc05_g01980, Cc05_g02020, Cc05_g02040
